Pathway: Lysine biosynthesis - Metallumcola ferriviriculae
KEGG pathway dbc00300
Organism: Metallumcola ferriviriculae (Prokaryotes > Bacteria > Clostridia > Metallumcola)
Derived from the reference map by orthology, which does not show that the pathway is active here.
Only part of this genome's gene assignments is listed here.
Class: Metabolism > Amino acid metabolism

Lysine biosynthesis, DAP aminotransferase pathway, aspartate => lysine (module M00527, complete in this genome):
1. L-Aspartate => 4-Phospho-L-aspartate. Reaction R00480.
2. 4-Phospho-L-aspartate => L-Aspartate 4-semialdehyde. Reaction R02291.
3. L-Aspartate 4-semialdehyde => (2S,4S)-4-Hydroxy-2,3,4,5-tetrahydrodipicolinate. L-Aspartate 4-semialdehyde + Pyruvate <=> (2S,4S)-4-Hydroxy-2,3,4,5-tetrahydrodipicolinate + H2O (R10147, EC 4.3.3.7). Catalysed by 4-hydroxy-tetrahydrodipicolinate synthase: dapA (MFMK1_002155).
4. (2S,4S)-4-Hydroxy-2,3,4,5-tetrahydrodipicolinate => 2,3,4,5-Tetrahydrodipicolinate. 2,3,4,5-Tetrahydrodipicolinate + NAD+ + H2O <=> (2S,4S)-4-Hydroxy-2,3,4,5-tetrahydrodipicolinate + NADH + H+ (R04198, EC 1.17.1.8). Catalysed by 4-hydroxy-tetrahydrodipicolinate reductase: dapB (MFMK1_002150). Alternatively: 2,3,4,5-Tetrahydrodipicolinate + NADP+ + H2O <=> (2S,4S)-4-Hydroxy-2,3,4,5-tetrahydrodipicolinate + NADPH + H+ (R04199, EC 1.17.1.8). Catalysed by 4-hydroxy-tetrahydrodipicolinate reductase: dapB.
5. 2,3,4,5-Tetrahydrodipicolinate <=> LL-2,6-Diaminoheptanedioate. Reaction R07613.
6. LL-2,6-Diaminoheptanedioate <=> meso-2,6-Diaminoheptanedioate (R02735, EC 5.1.1.7). Catalysed by diaminopimelate epimerase: dapF (MFMK1_001896).
7. meso-2,6-Diaminoheptanedioate => L-Lysine. meso-2,6-Diaminoheptanedioate <=> L-Lysine + CO2 (R00451, EC 4.1.1.20). Catalysed by diaminopimelate decarboxylase: lysA (MFMK1_000166), lysA (MFMK1_002853).

Further reactions:
  (R)-2-Hydroxybutane-1,2,4-tricarboxylate <=> (Z)-But-1-ene-1,2,4-tricarboxylate. (R)-2-Hydroxybutane-1,2,4-tricarboxylate <=> (Z)-But-1-ene-1,2,4-tricarboxylate + H2O (R03444, EC 4.2.1.114). Catalysed by methanogen homoaconitase large subunit: MFMK1_002474.
  (Z)-But-1-ene-1,2,4-tricarboxylate <=> Homoisocitrate. Homoisocitrate <=> (Z)-But-1-ene-1,2,4-tricarboxylate + H2O (R04371, EC 4.2.1.114). Catalysed by methanogen homoaconitase large subunit: MFMK1_002474.
  meso-2,6-Diaminoheptanedioate => UDP-N-acetylmuramoyl-L-alanyl-gamma-D-glutamyl-meso-2,6-diaminopimelate. ATP + UDP-N-acetylmuramoyl-L-alanyl-D-glutamate + meso-2,6-Diaminoheptanedioate <=> ADP + Orthophosphate + UDP-N-acetylmuramoyl-L-alanyl-gamma-D-glutamyl-meso-2,6-diaminopimelate (R02788, EC 6.3.2.13). Catalysed by UDP-N-acetylmuramoyl-L-alanyl-D-glutamate--2,6-diaminopimelate ligase: MFMK1_001815.
  UDP-N-acetylmuramoyl-L-alanyl-gamma-D-glutamyl-meso-2,6-diaminopimelate => UDP-N-acetylmuramoyl-L-alanyl-D-glutamyl-6-carboxy-L-lysyl-D-alanyl-D-alanine. ATP + UDP-N-acetylmuramoyl-L-alanyl-gamma-D-glutamyl-meso-2,6-diaminopimelate + D-Alanyl-D-alanine <=> ADP + Orthophosphate + UDP-N-acetylmuramoyl-L-alanyl-D-glutamyl-6-carboxy-L-lysyl-D-alanyl-D-alanine (R04617, EC 6.3.2.10). Catalysed by UDP-N-acetylmuramoyl-tripeptide--D-alanyl-D-alanine ligase: MFMK1_001816.

Modules complete in this genome:
  Lysine biosynthesis, DAP aminotransferase pathway, aspartate => lysine (M00527)
